Tricarboxylic acid cycle in Parazoarcus communis

Class: Carbohydrate metabolism. Proteins placed by automatic annotation (unreviewed entries).

Sub-pathway: isocitrate from oxaloacetate
Step 1 of 2: citrate synthase (unknown stereospecificity) (EC 2.3.3.16); citrate (Si)-synthase (EC 2.3.3.1). Genes: gltA (CEW83_01385, A0A2U8H4H3)
  oxaloacetate + acetyl-CoA + H2O = citrate + CoA + H(+) [RHEA:16845]
Step 2 of 2: aconitate hydratase (EC 4.2.1.3); 2-methylisocitrate dehydratase (EC 4.2.1.99). Genes: acnA (CEW83_07890, A0A2U8GNB8), acnB (CEW83_07885, A0A2U8GV76)
  citrate = D-threo-isocitrate [RHEA:10336]
  (2S,3R)-3-hydroxybutane-1,2,3-tricarboxylate = 2-methyl-cis-aconitate + H2O [RHEA:17941]

Sub-pathway: succinate from succinyl-CoA (ligase route)
Step 1 of 1: succinate--CoA ligase (ADP-forming) (EC 6.2.1.5); succinate--CoA ligase (GDP-forming) (EC 6.2.1.4). Genes: sucC (CEW83_10745, A0A2U8GR26), sucD (CEW83_10740, A0A2U8H0G9)
  succinate + ATP + CoA = succinyl-CoA + ADP + phosphate [RHEA:17661]
  GTP + succinate + CoA = succinyl-CoA + GDP + phosphate [RHEA:22120]

Sub-pathway: fumarate from succinate (eukaryal route)
Step 1 of 1: succinate dehydrogenase (EC 1.3.5.1). Genes: CEW83_01370 (A0A2U8GM49)
  a quinone + succinate = fumarate + a quinol [RHEA:40523]

Sub-pathway: (S)-malate from fumarate
Step 1 of 1: fumarate hydratase (EC 4.2.1.2). Genes: fumC (CEW83_12840, A0A2U8GU69)
  (S)-malate = fumarate + H2O [RHEA:12460]

Not placed at a step:
Other members. Genes: sdhD (CEW83_01365, A0A2U8GNG4)
